AGORA2 Klebsiella pneumoniae ERR2221297: Heme synthesis
Organism: Klebsiella pneumoniae ERR2221297
9 reactions and 8 genes.
Reactions are grouped by the subsystem they have in other AGORA2 strains.

reaction | equation | compartment | EC | gene rule | PMID
Ferrochelatase, Cytosol | Fe2+ + Protoporphyrin -> 2 H+ + Protoheme | cytoplasm | - | ERR2221297.contigs.RAST.CDS.4613 | -
Heme O synthase | Farnesyl diphosphate + H2O + Protoheme -> Heme O + Diphosphate | cytoplasm | 2.5.1.- | ERR2221297.contigs.RAST.CDS.4681 | -
glutamate-1-semialdehyde aminotransferase | L-Glutamate 1-semialdehyde <-> 5-Amino-4-oxopentanoate | cytoplasm | 5.4.3.8 | ERR2221297.contigs.RAST.CDS.1384 | -
Porphobilinogen Synthase | 2 5-Amino-4-oxopentanoate -> 2 H2O + H+ + Porphobilinogen | cytoplasm | 4.2.1.24 | ERR2221297.contigs.RAST.CDS.4759 | -
Hydroxymethylbilane Synthase | H2O + 4 Porphobilinogen -> Hydroxymethylbilane + 4 Ammonium | cytoplasm | 2.5.1.61, 4.3.1.8 | ERR2221297.contigs.RAST.CDS.662 | -
Uroporphyrinogen-Iii Synthase | Hydroxymethylbilane -> H2O + Uroporphyrinogen III | cytoplasm | 4.2.1.75 | ERR2221297.contigs.RAST.CDS.663 | -
Uroporphyrinogen Decarboxylase (Uroporphyrinogen Iii) | 4 H+ + Uroporphyrinogen III -> 4 CO2 + Coproporphyrinogen III | cytoplasm | 4.1.1.37 | ERR2221297.contigs.RAST.CDS.278 | -
Coproporphyrinogen Oxidase (O2 Required) | Coproporphyrinogen III + 2 H+ + O2 -> 2 CO2 + 2 H2O + Protoporphyrinogen IX | cytoplasm | 1.3.3.3 | ERR2221297.contigs.RAST.CDS.4007 | -
uroporphyrinogen decarboxylase (uroporphyrinogen I) | UroporphyrinogenI + 4 H+ -> 4 CO2 + Coproporphyrinogen I | cytoplasm | 4.1.1.37 | ERR2221297.contigs.RAST.CDS.278 | -

Genes: ERR2221297.contigs.RAST.CDS.4007, ERR2221297.contigs.RAST.CDS.4613, ERR2221297.contigs.RAST.CDS.1384, ERR2221297.contigs.RAST.CDS.4681, ERR2221297.contigs.RAST.CDS.662, ERR2221297.contigs.RAST.CDS.4759, ERR2221297.contigs.RAST.CDS.663, ERR2221297.contigs.RAST.CDS.278